1,6-anhydro-N-acetylmuramate degradation in Streptomyces afghaniensis 772

Class: Amino-sugar metabolism. Proteins placed by automatic annotation (unreviewed entries).

Member: anhydro-N-acetylmuramic acid kinase (EC 2.7.1.170). Genes: anmK (STAFG_8926, S4N907)
  1,6-anhydro-N-acetyl-beta-muramate + ATP + H2O = N-acetyl-D-muramate 6-phosphate + ADP + H(+) [RHEA:24952]
